A KEGG organism pathway
Organism: Aestuarium zhoushanense (Prokaryotes > Bacteria > Alphaproteobacteria > Aestuarium)
Projected from a reference pathway through KEGG orthologs, so not all of it need apply to this organism.

## Reactions
L-Tyrosine <=> 3-(4-Hydroxyphenyl)pyruvate. L-Tyrosine + 2-Oxoglutarate <=> 3-(4-Hydroxyphenyl)pyruvate + L-Glutamate (R00734, EC 2.6.1.1, 2.6.1.9). Catalysed by aspartate aminotransferase: B9057_05080; aspartate aminotransferase: B9057_00340; histidinol-phosphate aminotransferase: B9057_02915, B9057_10345.
3-Fumarylpyruvate => Pyruvate + Fumarate. 3-Fumarylpyruvate + H2O <=> Fumarate + Pyruvate (R01085, EC 3.7.1.20). Catalysed by fumarylpyruvate hydrolase: B9057_02790.
Succinate semialdehyde => Succinate. Succinate semialdehyde + NAD+ + H2O <=> Succinate + NADH + H+ (R00713, EC 1.2.1.16). Catalysed by succinate-semialdehyde dehydrogenase / glutarate-semialdehyde dehydrogenase: gabD (B9057_03985), gabD (B9057_10515), gabD (B9057_15690).
Succinate semialdehyde => Succinate. Succinate semialdehyde + NADP+ + H2O <=> Succinate + NADPH + H+ (R00714, EC 1.2.1.16, 1.2.1.79). Catalysed by succinate-semialdehyde dehydrogenase / glutarate-semialdehyde dehydrogenase: gabD.
3,4-Dihydroxyphenylethyleneglycol <=> 3,4-Dihydroxymandelaldehyde. 3,4-Dihydroxyphenylethyleneglycol + NAD+ <=> 3,4-Dihydroxymandelaldehyde + NADH + H+ (R04880, EC 1.1.1.1). Catalysed by S-(hydroxymethyl)glutathione dehydrogenase / alcohol dehydrogenase: B9057_12760.

The pathway described above: Tyrosine metabolism - Aestuarium zhoushanense
KEGG pathway rbz00350
Class: Metabolism > Amino acid metabolism
